L-isoleucine biosynthesis in Marinobacter guineae

Class: Amino-acid biosynthesis. Proteins placed by automatic annotation (unreviewed entries).

Sub-pathway: 2-oxobutanoate from L-threonine
Step 1 of 1: threonine ammonia-lyase (EC 4.3.1.19). Genes: ilvA (CLH62_13835, A0A2G1VF89)
  L-threonine = 2-oxobutanoate + NH4(+) [RHEA:22108]

Sub-pathway: L-isoleucine from 2-oxobutanoate
Step 1 of 4: acetolactate synthase (EC 2.2.1.6). Genes: CLH62_19560 (A0A2G1VAZ1), CLH62_19555 (A0A2G1VAZ5), CLH62_15385 (A0A2G1VC09)
  2 pyruvate + H(+) = (2S)-2-acetolactate + CO2 [RHEA:25249]
Step 2 of 4: ketol-acid reductoisomerase (NADP(+)) (EC 1.1.1.86); ketol-acid reductoisomerase [NAD(P)(+)] (EC 1.1.1.383). Genes: ilvC (CLH62_19565, A0A2G1VAW9)
  (2R)-2,3-dihydroxy-3-methylbutanoate + NADP(+) = (2S)-2-acetolactate + NADPH + H(+) [RHEA:22068]
  (2R,3R)-2,3-dihydroxy-3-methylpentanoate + NADP(+) = (S)-2-ethyl-2-hydroxy-3-oxobutanoate + NADPH + H(+) [RHEA:13493]
Step 3 of 4: dihydroxy-acid dehydratase (EC 4.2.1.9). Genes: ilvD (CLH62_13090, A0A2G1VF52)
  (2R)-2,3-dihydroxy-3-methylbutanoate = 3-methyl-2-oxobutanoate + H2O [RHEA:24809]
  (2R,3R)-2,3-dihydroxy-3-methylpentanoate = (S)-3-methyl-2-oxopentanoate + H2O [RHEA:27694]
Step 3 of 4: dihydroxy-acid dehydratase (EC 4.2.1.9). Genes: ilvD (CLH62_17310, A0A2G1VD01)
  (2R,3R)-2,3-dihydroxy-3-methylpentanoate = (S)-3-methyl-2-oxopentanoate + H2O [RHEA:27694]
  (2R)-2,3-dihydroxy-3-methylbutanoate = 3-methyl-2-oxobutanoate + H2O [RHEA:24809]
Step 4 of 4: branched-chain-amino-acid transaminase (EC 2.6.1.42). Genes: ilvE (CLH62_19080, A0A2G1VAY0)
  L-isoleucine + 2-oxoglutarate = (S)-3-methyl-2-oxopentanoate + L-glutamate [RHEA:24801]
  L-valine + 2-oxoglutarate = 3-methyl-2-oxobutanoate + L-glutamate [RHEA:24813]
  L-leucine + 2-oxoglutarate = 4-methyl-2-oxopentanoate + L-glutamate [RHEA:18321]
